Organism: Persicirhabdus sediminis. Proteins placed by automatic annotation (unreviewed entries).

Sub-pathway: malonyl-CoA from acetyl-CoA
Step 1 of 1: biotin carboxylase (EC 6.3.4.14). Genes: accC (JIN82_13020, A0A8J7MFY7)
  N(6)-biotinyl-L-lysyl-[protein] + hydrogencarbonate + ATP = N(6)-carboxybiotinyl-L-lysyl-[protein] + ADP + phosphate + H(+) [RHEA:13501]
Step 1 of 1: acetyl-CoA carboxytransferase (EC 2.1.3.15). Genes: accA (JIN82_01055, A0A8J7SFW6), accD (JIN82_01110, A0A8J7SHB9)
  N(6)-carboxybiotinyl-L-lysyl-[protein] + acetyl-CoA = N(6)-biotinyl-L-lysyl-[protein] + malonyl-CoA [RHEA:54728]

Pathway: malonyl-CoA biosynthesis (lipid metabolism) in Persicirhabdus sediminis.
